MapMan bin: Amino acid metabolism > degradation > lysine > D-2-hydroxyglutarate synthase
Species: Sequoiadendron giganteum
Database: MapMan bin assignment (PLAZA 5.0)
Identifier: 4.2.4.3
Parent bin: Amino acid metabolism > degradation > lysine

Genes assigned to this bin (1):
- SEGI_07096
